Nitrate reduction (assimilation) in Cryobacterium fucosi

Class: Nitrogen metabolism. Proteins placed by automatic annotation (unreviewed entries).

Member: assimilatory sulfite reductase (ferredoxin) (EC 1.8.7.1). Genes: E3T48_00090 (A0A4R9BG90)
  hydrogen sulfide + 6 oxidized [2Fe-2S]-[ferredoxin] + 3 H2O = sulfite + 6 reduced [2Fe-2S]-[ferredoxin] + 7 H(+) [RHEA:23132]
